Organism: Mycobacterium numidiamassiliense. Proteins placed by automatic annotation (unreviewed entries).

Sub-pathway: UDP from UMP (UMPK route)
Step 1 of 1: UMP kinase (EC 2.7.4.22). Genes: pyrH (MNAB215_5802, A0A2U3PII5)
  UMP + ATP = UDP + ADP [RHEA:24400]

Sub-pathway: CTP from UDP
Step 2 of 2: CTP synthase (glutamine hydrolyzing) (EC 6.3.4.2). Genes: MNAB215_5134 (A0A2U3PGR2)
  UTP + L-glutamine + ATP + H2O = CTP + L-glutamate + ADP + phosphate + 2 H(+) [RHEA:26426]

Pathway: CTP biosynthesis via de novo pathway (pyrimidine metabolism) in Mycobacterium numidiamassiliense.
